IMP biosynthesis via de novo pathway in Commensalibacter papalotli (ex Servin-Garciduenas et al. 2014)

Class: Purine metabolism. Proteins placed by automatic annotation (unreviewed entries).

Sub-pathway: IMP from 5-formamido-1-(5-phospho-D-ribosyl)imidazole-4-carboxamide
Step 1 of 1: IMP cyclohydrolase (EC 3.5.4.10); phosphoribosylaminoimidazolecarboxamide formyltransferase (EC 2.1.2.3). Genes: purH (COMX_08270, W7DUN7)
  IMP + H2O = 5-formamido-1-(5-phospho-D-ribosyl)imidazole-4-carboxamide [RHEA:18445]
  (6R)-10-formyltetrahydrofolate + 5-amino-1-(5-phospho-beta-D-ribosyl)imidazole-4-carboxamide = 5-formamido-1-(5-phospho-D-ribosyl)imidazole-4-carboxamide + (6S)-5,6,7,8-tetrahydrofolate [RHEA:22192]

Sub-pathway: N(1)-(5-phospho-D-ribosyl)glycinamide from 5-phospho-alpha-D-ribose 1-diphosphate
Step 1 of 2: amidophosphoribosyltransferase (EC 2.4.2.14). Genes: purF (COMX_05475, W7DVV6)
  5-phospho-beta-D-ribosylamine + L-glutamate + diphosphate = 5-phospho-alpha-D-ribose 1-diphosphate + L-glutamine + H2O [RHEA:14905]
Step 2 of 2: phosphoribosylamine--glycine ligase (EC 6.3.4.13). Genes: purD (COMX_07500, W7E446)
  5-phospho-beta-D-ribosylamine + glycine + ATP = N(1)-(5-phospho-beta-D-ribosyl)glycinamide + ADP + phosphate + H(+) [RHEA:17453]

Sub-pathway: N(2)-formyl-N(1)-(5-phospho-D-ribosyl)glycinamide from N(1)-(5-phospho-D-ribosyl)glycinamide (10-formyl THF route)
Step 1 of 1: phosphoribosylglycinamide formyltransferase 1 (EC 2.1.2.2). Genes: purN (COMX_04580, W7E769)
  N(1)-(5-phospho-beta-D-ribosyl)glycinamide + (6R)-10-formyltetrahydrofolate = N(2)-formyl-N(1)-(5-phospho-beta-D-ribosyl)glycinamide + (6S)-5,6,7,8-tetrahydrofolate + H(+) [RHEA:15053]

Sub-pathway: 5-amino-1-(5-phospho-D-ribosyl)imidazole from N(2)-formyl-N(1)-(5-phospho-D-ribosyl)glycinamide
Step 1 of 2: phosphoribosylformylglycinamidine synthase (EC 6.3.5.3). Genes: purS (COMX_03460, W7E159), purL (COMX_03445, W7E6L9)
  N(2)-formyl-N(1)-(5-phospho-beta-D-ribosyl)glycinamide + L-glutamine + ATP + H2O = 2-formamido-N(1)-(5-O-phospho-beta-D-ribosyl)acetamidine + L-glutamate + ADP + phosphate + H(+) [RHEA:17129]
Step 1 of 2: phosphoribosylformylglycinamidine synthase (EC 6.3.5.3); glutaminase (EC 3.5.1.2). Genes: purQ (COMX_03450, W7DNB2)
  N(2)-formyl-N(1)-(5-phospho-beta-D-ribosyl)glycinamide + L-glutamine + ATP + H2O = 2-formamido-N(1)-(5-O-phospho-beta-D-ribosyl)acetamidine + L-glutamate + ADP + phosphate + H(+) [RHEA:17129]
  L-glutamine + H2O = L-glutamate + NH4(+) [RHEA:15889]
Step 2 of 2: phosphoribosylformylglycinamidine cyclo-ligase (EC 6.3.3.1). Genes: purM (COMX_04575, W7DVD4)
  2-formamido-N(1)-(5-O-phospho-beta-D-ribosyl)acetamidine + ATP = 5-amino-1-(5-phospho-beta-D-ribosyl)imidazole + ADP + phosphate + H(+) [RHEA:23032]

Sub-pathway: 5-amino-1-(5-phospho-D-ribosyl)imidazole-4-carboxylate from 5-amino-1-(5-phospho-D-ribosyl)imidazole (N5-CAIR route)
Step 1 of 2: 5-(carboxyamino)imidazole ribonucleotide synthase (EC 6.3.4.18). Genes: purK (COMX_04275, W7DV84)
  5-amino-1-(5-phospho-beta-D-ribosyl)imidazole + hydrogencarbonate + ATP = 5-carboxyamino-1-(5-phospho-D-ribosyl)imidazole + ADP + phosphate + 2 H(+) [RHEA:19317]
Step 2 of 2: 5-(carboxyamino)imidazole ribonucleotide mutase (EC 5.4.99.18). Genes: purE (COMX_04270, W7E1H7)
  5-carboxyamino-1-(5-phospho-D-ribosyl)imidazole + H(+) = 5-amino-1-(5-phospho-D-ribosyl)imidazole-4-carboxylate [RHEA:13193]

Sub-pathway: 5-amino-1-(5-phospho-D-ribosyl)imidazole-4-carboxamide from 5-amino-1-(5-phospho-D-ribosyl)imidazole-4-carboxylate
Step 1 of 2: phosphoribosylaminoimidazolesuccinocarboxamide synthase (EC 6.3.2.6). Genes: purC (COMX_03465, W7DUW2)
  5-amino-1-(5-phospho-D-ribosyl)imidazole-4-carboxylate + L-aspartate + ATP = (2S)-2-[5-amino-1-(5-phospho-beta-D-ribosyl)imidazole-4-carboxamido]succinate + ADP + phosphate + 2 H(+) [RHEA:22628]
Step 2 of 2: adenylosuccinate lyase (EC 4.3.2.2). Genes: COMX_03470 (W7E6M5)
  N(6)-(1,2-dicarboxyethyl)-AMP = fumarate + AMP [RHEA:16853]
  (2S)-2-[5-amino-1-(5-phospho-beta-D-ribosyl)imidazole-4-carboxamido]succinate = 5-amino-1-(5-phospho-beta-D-ribosyl)imidazole-4-carboxamide + fumarate [RHEA:23920]

Sub-pathway: formate from 10-formyl-5,6,7,8-tetrahydrofolate
Step 1 of 1: formyltetrahydrofolate deformylase (EC 3.5.1.10). Genes: purU (COMX_02700, W7DMX7)
  (6R)-10-formyltetrahydrofolate + H2O = (6S)-5,6,7,8-tetrahydrofolate + formate + H(+) [RHEA:19833]
